Carnitine biosynthesis in Anhinga anhinga

Class: Amine and polyamine biosynthesis. Proteins placed by automatic annotation (unreviewed entries).

Member: trimethyllysine dioxygenase (EC 1.14.11.8). Genes: Tmlhe (ANHANH_R10976, A0A851QEF4)
  N(6),N(6),N(6)-trimethyl-L-lysine + 2-oxoglutarate + O2 = (3S)-3-hydroxy-N(6),N(6),N(6)-trimethyl-L-lysine + succinate + CO2 [RHEA:14181]
Member: gamma-butyrobetaine dioxygenase (EC 1.14.11.1). Genes: Bbox1 (ANHANH_R07627, A0A851PBF0)
  4-(trimethylamino)butanoate + 2-oxoglutarate + O2 = carnitine + succinate + CO2 [RHEA:24028]
